Transport, Inner Membrane in Aquaspirillum serpens DSM 68
Subsystem of EMBL GEMs Aquaspirillum serpens DSM 68, a genome-scale metabolic model of Aquaspirillum serpens DSM 68. It holds 91 reactions and 46 genes.
The model file names no subsystems; reactions are grouped by the subsystem or pathway that their identifiers have in BiGG, VMH, KEGG or MetaCyc, so a group may be only a fragment of its pathway.

1. 1,2 diacylglycerol transport via flipping (periplasm to cytoplasm, n-C16:1) (12DGR161tipp)
   1,2-Diacyl-sn-glycerol (dihexadec-9-enoyl, n-C16:1) [periplasm] -> 1,2-Diacyl-sn-glycerol (dihexadec-9-enoyl, n-C16:1) [cytosol]

2. 1,2 diacylglycerol transport via flipping (periplasm to cytoplasm, n-C18:1) (12DGR181tipp)
   1,2-Diacyl-sn-glycerol (dioctadec-11-enoyl, n-C18:1) [periplasm] -> 1,2-Diacyl-sn-glycerol (dioctadec-11-enoyl, n-C18:1) [cytosol]

3. 4 hydroxyphenylacetate transport in via proton symport periplasm (4HOXPACt2pp)
   H+ [periplasm] + 4-Hydroxyphenylacetate [periplasm] -> H+ [cytosol] + 4-Hydroxyphenylacetate [cytosol]
   Genes: WP_022653894.1 or WP_022654624.1

4. Acetate reversible transport via proton symport (periplasm) (ACt2rpp)
   Acetate [periplasm] + H+ [periplasm] <-> Acetate [cytosol] + H+ [cytosol]
   Genes: WP_022654310.1

5. Na+/Acetate symport (periplasm) (ACt4pp)
   Acetate [periplasm] + Sodium [periplasm] <-> Acetate [cytosol] + Sodium [cytosol]
   Genes: WP_022654310.1 or WP_040399196.1

6. Adenine transport via proton symport (reversible) (periplasm) (ADEt2rpp)
   Adenine [periplasm] + H+ [periplasm] <-> Adenine [cytosol] + H+ [cytosol]
   Genes: WP_022654815.1

7. D-alanyl-D-alanine (DalaDala) transport via ABC system (periplasm) (ALAALAabcpp)
   ATP [cytosol] + H2O [cytosol] + D-Alanyl-D-alanine [periplasm] -> ADP [cytosol] + D-Alanyl-D-alanine [cytosol] + H+ [cytosol] + Phosphate [cytosol]

8. L-asparagine reversible transport via proton symport (periplasm) (ASNt2rpp)
   L-Asparagine [periplasm] + H+ [periplasm] <-> L-Asparagine [cytosol] + H+ [cytosol]

9. L-aspartate transport via ABC system (periplasm) (ASPabcpp), EC 3.6.3.21
   ATP [cytosol] + H2O [cytosol] + L-Aspartate [periplasm] -> ADP [cytosol] + L-Aspartate [cytosol] + H+ [cytosol] + Phosphate [cytosol]
   Genes: WP_022654272.1 and WP_022654273.1 and WP_027405360.1 and WP_081642754.1

10. Butanesulfonate transport via ABC system (periplasm) (BUTSO3abcpp)
   ATP [cytosol] + H2O [cytosol] + Butanesulfonate [periplasm] -> ADP [cytosol] + Butanesulfonate [cytosol] + H+ [cytosol] + Phosphate [cytosol]

11. Butyrate transport via proton symport, reversible (periplasm) (BUTt2rpp)
   Butyrate (n-C4:0) [periplasm] + H+ [periplasm] <-> Butyrate (n-C4:0) [cytosol] + H+ [cytosol]
   Genes: WP_022654310.1

12. Butyrate transport via sodium symport (periplasm) (BUTt4pp)
   Butyrate (n-C4:0) [periplasm] + Sodium [periplasm] -> Butyrate (n-C4:0) [cytosol] + Sodium [cytosol]
   Genes: WP_022654310.1

13. Catechol transport via diffusion   periplasm (CATECHOLtpp)
   Catechol [periplasm] <-> Catechol [cytosol]

14. CO2 transporter via diffusion (periplasm) (CO2tpp)
   CO2 [periplasm] <-> CO2 [cytosol]
   Genes: none (spontaneous)

15. Chromate transport via ABC system (periplasm) (CRO4abcpp)
   ATP [cytosol] + H2O [cytosol] + Chromate [periplasm] -> ADP [cytosol] + H+ [cytosol] + Phosphate [cytosol] + Chromate [cytosol]
   Genes: WP_022653240.1 and WP_022653643.1 and WP_022653644.1 and WP_022653645.1

16. L-cysteine export via facilitated transport (CYStpp)
   L-Cysteine [cytosol] -> L-Cysteine [periplasm]
   Genes: WP_022653177.1 or WP_027405319.1

17. D-alanine transport in via proton symport (periplasm) (DALAt2pp)
   D-Alanine [periplasm] + H+ [periplasm] -> D-Alanine [cytosol] + H+ [cytosol]

18. Ethanesulfonate transport via ABC system (periplasm) (ETHSO3abcpp)
   ATP [cytosol] + H2O [cytosol] + Ethanesulfonate [periplasm] -> ADP [cytosol] + Ethanesulfonate [cytosol] + H+ [cytosol] + Phosphate [cytosol]
   Genes: WP_022653743.1 and WP_022653745.1 and WP_081642715.1

19. Ethanol reversible transport via diffusion (periplasm) (ETOHtrpp)
   Ethanol [periplasm] <-> Ethanol [cytosol]
   Genes: none (spontaneous)

20. Fatty-acid--CoA ligase (isobutanoate transport via vectoral Co-A coupling) (FACOAL40It2pp)
   ATP [cytosol] + Coenzyme A [cytosol] + H+ [periplasm] + Isobutyrate [periplasm] -> AMP [cytosol] + H+ [cytosol] + Diphosphate [cytosol] + Isobutyryl-CoA [cytosol]

21. Enterochelin transport2 via ABC system periplasm (FEENTER2tpp)
   ATP [cytosol] + Enterochelin [cytosol] + H2O [cytosol] -> ADP [cytosol] + H+ [cytosol] + Phosphate [cytosol] + Enterochelin [periplasm]
   Genes: WP_022653794.1 or WP_022654535.1

22. D-glucose transport in via proton symport (periplasm) (GLCt2pp)
   D-Glucose [periplasm] + H+ [periplasm] -> D-Glucose [cytosol] + H+ [cytosol]
   Genes: WP_027405051.1

23. L-glutamate transport via ABC system (periplasm) (GLUabcpp), EC 3.6.3.21
   ATP [cytosol] + H2O [cytosol] + L-Glutamate [periplasm] -> ADP [cytosol] + L-Glutamate [cytosol] + H+ [cytosol] + Phosphate [cytosol]
   Genes: WP_022654272.1 and WP_022654273.1 and WP_027405360.1 and WP_081642754.1

24. Glycerol-3-phosphate : phosphate antiporter (periplasm) (GLYC3Pt6pp)
   Phosphate [cytosol] + Glycerol 3-phosphate [periplasm] -> Glycerol 3-phosphate [cytosol] + Phosphate [periplasm]

25. Glycolate transport via proton symport, reversible (periplasm) (GLYCLTt2rpp)
   Glycolate [periplasm] + H+ [periplasm] <-> Glycolate [cytosol] + H+ [cytosol]

26. Glycolate transport via sodium symport (periplasm) (GLYCLTt4pp)
   Glycolate [periplasm] + Sodium [periplasm] -> Glycolate [cytosol] + Sodium [cytosol]
   Genes: WP_040399196.1

27. H2O transport via diffusion (periplasm) (H2Otpp)
   H2O [periplasm] <-> H2O [cytosol]
   Genes: none (spontaneous)

28. Hydrogen transport diffusion (periplasm) (H2tpp)
   H2 [periplasm] <-> H2 [cytosol]
   Genes: none (spontaneous)

29. L-isoleucine transport via ABC system (periplasm) (ILEabcpp)
   ATP [cytosol] + H2O [cytosol] + L-Isoleucine [periplasm] -> ADP [cytosol] + H+ [cytosol] + L-Isoleucine [cytosol] + Phosphate [cytosol]
   Genes: WP_022652540.1 and WP_022652541.1 and WP_022652542.1 and WP_022652543.1 and WP_022653826.1

30. Isethionate transport via ABC system (periplasm) (ISETACabcpp)
   ATP [cytosol] + H2O [cytosol] + Isethionic acid [periplasm] -> ADP [cytosol] + H+ [cytosol] + Isethionic acid [cytosol] + Phosphate [cytosol]
   Genes: WP_022653743.1 and WP_022653745.1 and WP_081642715.1

31. KDO(2)-lipid IV A transport via ABC system (periplasm) (K2L4Aabcpp)
   ATP [cytosol] + H2O [cytosol] + KDO(2)-lipid IV(A) [cytosol] -> ADP [cytosol] + H+ [cytosol] + Phosphate [cytosol] + KDO(2)-lipid IV(A) [periplasm]
   Genes: WP_022652457.1 or WP_022654098.1

32. L-leucine transport via ABC system (periplasm) (LEUabcpp)
   ATP [cytosol] + H2O [cytosol] + L-Leucine [periplasm] -> ADP [cytosol] + H+ [cytosol] + L-Leucine [cytosol] + Phosphate [cytosol]
   Genes: WP_022652540.1 and WP_022652541.1 and WP_022652542.1 and WP_022652543.1 and WP_022653826.1

33. L-lysine transport out via proton antiport (cytoplasm to periplasm) (LYSt3pp)
   L-Lysine [cytosol] + H+ [periplasm] -> H+ [cytosol] + L-Lysine [periplasm]
   Genes: WP_022653976.1

34. Methanol reversible transport via diffusion (periplasm) (MEOHtrpp)
   Methanol [periplasm] <-> Methanol [cytosol]
   Genes: none (spontaneous)

35. Manganese (Mn+2) transport in via proton symport (periplasm) (MNt2pp)
   H+ [periplasm] + Mn2+ [periplasm] -> H+ [cytosol] + Mn2+ [cytosol]

36. Methanesulfonate transport via ABC system (periplasm) (MSO3abcpp)
   ATP [cytosol] + H2O [cytosol] + Methanesulfonate [periplasm] -> ADP [cytosol] + H+ [cytosol] + Methanesulfonate [cytosol] + Phosphate [cytosol]
   Genes: WP_022653743.1 and WP_022653745.1 and WP_081642715.1

37. Ammonium transport out via K+ antiport (periplasm) (NH4t4pp)
   Potassium [cytosol] + Ammonium [periplasm] -> Ammonium [cytosol] + Potassium [periplasm]
   Genes: WP_022653987.1

38. Ornithine transport via ABC system (periplasm) (ORNabcpp), EC 3.6.3.21
   ATP [cytosol] + H2O [cytosol] + Ornithine [periplasm] -> ADP [cytosol] + H+ [cytosol] + Ornithine [cytosol] + Phosphate [cytosol]

39. Oxalate:Formate antiporter (periplasm) (OXFOt4pp)
   Formate [cytosol] + Oxalate [periplasm] <-> Oxalate [cytosol] + Formate [periplasm]

40. Phosphatidate transport via ABC system (n-C12:0, periplasm) (PA120abcpp)
   ATP [cytosol] + H2O [cytosol] + 1,2-didodecanoyl-sn-glycerol 3-phosphate [cytosol] -> ADP [cytosol] + H+ [cytosol] + Phosphate [cytosol] + 1,2-didodecanoyl-sn-glycerol 3-phosphate [periplasm]
   Genes: WP_022652457.1 or WP_022654098.1

41. Phosphatidate transport via ABC system (n-C14:0, periplasm) (PA140abcpp)
   ATP [cytosol] + H2O [cytosol] + 1,2-ditetradecanoyl-sn-glycerol 3-phosphate [cytosol] -> ADP [cytosol] + H+ [cytosol] + Phosphate [cytosol] + 1,2-ditetradecanoyl-sn-glycerol 3-phosphate [periplasm]
   Genes: WP_022652457.1 or WP_022654098.1

42. Phosphatidate transport via ABC system (n-C14:1, periplasm) (PA141abcpp)
   ATP [cytosol] + H2O [cytosol] + 1,2-ditetradec-7-enoyl-sn-glycerol 3-phosphate [cytosol] -> ADP [cytosol] + H+ [cytosol] + Phosphate [cytosol] + 1,2-ditetradec-7-enoyl-sn-glycerol 3-phosphate [periplasm]
   Genes: WP_022652457.1 or WP_022654098.1

43. Phosphatidate transport via ABC system (n-C16:0, periplasm) (PA160abcpp)
   ATP [cytosol] + H2O [cytosol] + 1,2-dihexadecanoyl-sn-glycerol 3-phosphate [cytosol] -> ADP [cytosol] + H+ [cytosol] + Phosphate [cytosol] + 1,2-dihexadecanoyl-sn-glycerol 3-phosphate [periplasm]
   Genes: WP_022652457.1 or WP_022654098.1

44. Phosphatidate transport via ABC system (n-C16:1, periplasm) (PA161abcpp)
   ATP [cytosol] + H2O [cytosol] + 1,2-dihexadec-9-enoyl-sn-glycerol 3-phosphate [cytosol] -> ADP [cytosol] + H+ [cytosol] + Phosphate [cytosol] + 1,2-dihexadec-9-enoyl-sn-glycerol 3-phosphate [periplasm]
   Genes: WP_022652457.1 or WP_022654098.1

45. Phosphatidate transport via ABC system (n-C18:0, periplasm) (PA180abcpp)
   ATP [cytosol] + H2O [cytosol] + 1,2-dioctadecanoyl-sn-glycerol 3-phosphate [cytosol] -> ADP [cytosol] + H+ [cytosol] + Phosphate [cytosol] + 1,2-dioctadecanoyl-sn-glycerol 3-phosphate [periplasm]
   Genes: WP_022652457.1 or WP_022654098.1

46. Phosphatidate transport via ABC system (n-C18:1, periplasm) (PA181abcpp)
   ATP [cytosol] + H2O [cytosol] + 1,2-dioctadec-11-enoyl-sn-glycerol 3-phosphate [cytosol] -> ADP [cytosol] + H+ [cytosol] + Phosphate [cytosol] + 1,2-dioctadec-11-enoyl-sn-glycerol 3-phosphate [periplasm]
   Genes: WP_022652457.1 or WP_022654098.1

47. Phenylacetic acid transport via sodium symport MSF (PACt3)
   Sodium [periplasm] + Phenylacetic acid [periplasm] <-> Sodium [cytosol] + Phenylacetic acid [cytosol]
   Genes: WP_040399196.1

48. Phosphatidylethanolamine transport via ABC system (n-C12:0, periplasm) (PE120abcpp)
   ATP [cytosol] + H2O [cytosol] + Phosphatidylethanolamine (didodecanoyl, n-C12:0) [cytosol] -> ADP [cytosol] + H+ [cytosol] + Phosphate [cytosol] + Phosphatidylethanolamine (didodecanoyl, n-C12:0) [periplasm]
   Genes: WP_022652457.1 or WP_022654098.1

49. Phosphatidylethanolamine transport via ABC system (n-C14:0, periplasm) (PE140abcpp)
   ATP [cytosol] + H2O [cytosol] + Phosphatidylethanolamine (ditetradecanoyl, n-C14:0) [cytosol] -> ADP [cytosol] + H+ [cytosol] + Phosphate [cytosol] + Phosphatidylethanolamine (ditetradecanoyl, n-C14:0) [periplasm]
   Genes: WP_022652457.1 or WP_022654098.1

50. Phosphatidylethanolamine transport via ABC system (n-C14:1, periplasm) (PE141abcpp)
   ATP [cytosol] + H2O [cytosol] + Phosphatidylethanolamine (ditetradec-7-enoyl, n-C14:1) [cytosol] -> ADP [cytosol] + H+ [cytosol] + Phosphate [cytosol] + Phosphatidylethanolamine (ditetradec-7-enoyl, n-C14:1) [periplasm]
   Genes: WP_022652457.1 or WP_022654098.1

51. Phosphatidylethanolamine transport via ABC system (n-C16:0, periplasm) (PE160abcpp)
   ATP [cytosol] + H2O [cytosol] + Phosphatidylethanolamine (dihexadecanoyl, n-C16:0) [cytosol] -> ADP [cytosol] + H+ [cytosol] + Phosphate [cytosol] + Phosphatidylethanolamine (dihexadecanoyl, n-C16:0) [periplasm]
   Genes: WP_022652457.1 or WP_022654098.1

52. Phosphatidylethanolamine transport via ABC system (n-C16:1, periplasm) (PE161abcpp)
   ATP [cytosol] + H2O [cytosol] + Phosphatidylethanolamine (dihexadec-9enoyl, n-C16:1) [cytosol] -> ADP [cytosol] + H+ [cytosol] + Phosphate [cytosol] + Phosphatidylethanolamine (dihexadec-9enoyl, n-C16:1) [periplasm]
   Genes: WP_022652457.1 or WP_022654098.1

53. Phosphatidylethanolamine transport via ABC system (n-C18:0, periplasm) (PE180abcpp)
   ATP [cytosol] + H2O [cytosol] + Phosphatidylethanolamine (dioctadecanoyl, n-C18:0) [cytosol] -> ADP [cytosol] + H+ [cytosol] + Phosphate [cytosol] + Phosphatidylethanolamine (dioctadecanoyl, n-C18:0) [periplasm]
   Genes: WP_022652457.1 or WP_022654098.1

54. Phosphatidylethanolamine transport via ABC system (n-C18:1, periplasm) (PE181abcpp)
   ATP [cytosol] + H2O [cytosol] + Phosphatidylethanolamine (dioctadec-11-enoyl, n-C18:1) [cytosol] -> ADP [cytosol] + H+ [cytosol] + Phosphate [cytosol] + Phosphatidylethanolamine (dioctadec-11-enoyl, n-C18:1) [periplasm]
   Genes: WP_022652457.1 or WP_022654098.1

55. Phosphatidylglycerol transport via ABC system (n-C12:0, periplasm) (PG120abcpp)
   ATP [cytosol] + H2O [cytosol] + Phosphatidylglycerol (didodecanoyl, n-C12:0) [cytosol] -> ADP [cytosol] + H+ [cytosol] + Phosphate [cytosol] + Phosphatidylglycerol (didodecanoyl, n-C12:0) [periplasm]
   Genes: WP_022652457.1 or WP_022654098.1

56. Phosphatidylglycerol transport via ABC system (n-C14:0, periplasm) (PG140abcpp)
   ATP [cytosol] + H2O [cytosol] + Phosphatidylglycerol (ditetradecanoyl, n-C14:0) [cytosol] -> ADP [cytosol] + H+ [cytosol] + Phosphate [cytosol] + Phosphatidylglycerol (ditetradecanoyl, n-C14:0) [periplasm]
   Genes: WP_022652457.1 or WP_022654098.1

57. Phosphatidylglycerol transport via ABC system (n-C14:1, periplasm) (PG141abcpp)
   ATP [cytosol] + H2O [cytosol] + Phosphatidylglycerol (ditetradec-7-enoyl, n-C14:1) [cytosol] -> ADP [cytosol] + H+ [cytosol] + Phosphate [cytosol] + Phosphatidylglycerol (ditetradec-7-enoyl, n-C14:1) [periplasm]
   Genes: WP_022652457.1 or WP_022654098.1

58. Phosphatidylglycerol transport via ABC system (n-C16:0, periplasm) (PG160abcpp)
   ATP [cytosol] + H2O [cytosol] + Phosphatidylglycerol (dihexadecanoyl, n-C16:0) [cytosol] -> ADP [cytosol] + H+ [cytosol] + Phosphate [cytosol] + Phosphatidylglycerol (dihexadecanoyl, n-C16:0) [periplasm]
   Genes: WP_022652457.1 or WP_022654098.1

59. Phosphatidylglycerol transport via ABC system (n-C16:1, periplasm) (PG161abcpp)
   ATP [cytosol] + H2O [cytosol] + Phosphatidylglycerol (dihexadec-9-enoyl, n-C16:1) [cytosol] -> ADP [cytosol] + H+ [cytosol] + Phosphate [cytosol] + Phosphatidylglycerol (dihexadec-9-enoyl, n-C16:1) [periplasm]
   Genes: WP_022652457.1 or WP_022654098.1

60. Phosphatidylglycerol transport via ABC system (n-C18:0, periplasm) (PG180abcpp)
   ATP [cytosol] + H2O [cytosol] + Phosphatidylglycerol (dioctadecanoyl, n-C18:0) [cytosol] -> ADP [cytosol] + H+ [cytosol] + Phosphate [cytosol] + Phosphatidylglycerol (dioctadecanoyl, n-C18:0) [periplasm]
   Genes: WP_022652457.1 or WP_022654098.1

61. Phosphatidylglycerol transport via ABC system (n-C18:1, periplasm) (PG181abcpp)
   ATP [cytosol] + H2O [cytosol] + Phosphatidylglycerol (dioctadec-11-enoyl, n-C18:1) [cytosol] -> ADP [cytosol] + H+ [cytosol] + Phosphate [cytosol] + Phosphatidylglycerol (dioctadec-11-enoyl, n-C18:1) [periplasm]
   Genes: WP_022652457.1 or WP_022654098.1

62. Phosphatidylglycerophosphate transport via ABC system (n-C12:0, periplasm) (PGP120abcpp)
   ATP [cytosol] + H2O [cytosol] + Phosphatidylglycerophosphate (didodecanoyl, n-C12:0) [cytosol] -> ADP [cytosol] + H+ [cytosol] + Phosphate [cytosol] + Phosphatidylglycerophosphate (didodecanoyl, n-C12:0) [periplasm]
   Genes: WP_022652457.1 or WP_022654098.1

63. Phosphatidylglycerophosphate transport via ABC system (n-C14:0, periplasm) (PGP140abcpp)
   ATP [cytosol] + H2O [cytosol] + Phosphatidylglycerophosphate (ditetradecanoyl, n-C14:0) [cytosol] -> ADP [cytosol] + H+ [cytosol] + Phosphate [cytosol] + Phosphatidylglycerophosphate (ditetradecanoyl, n-C14:0) [periplasm]
   Genes: WP_022652457.1 or WP_022654098.1

64. Phosphatidylglycerophosphate transport via ABC system (n-C14:1, periplasm) (PGP141abcpp)
   ATP [cytosol] + H2O [cytosol] + Phosphatidylglycerophosphate (ditetradec-7-enoyl, n-C14:1) [cytosol] -> ADP [cytosol] + H+ [cytosol] + Phosphate [cytosol] + Phosphatidylglycerophosphate (ditetradec-7-enoyl, n-C14:1) [periplasm]
   Genes: WP_022652457.1 or WP_022654098.1

65. Phosphatidylglycerophosphate transport via ABC system (n-C16:0, periplasm) (PGP160abcpp)
   ATP [cytosol] + H2O [cytosol] + Phosphatidylglycerophosphate (dihexadecanoyl, n-C16:0) [cytosol] -> ADP [cytosol] + H+ [cytosol] + Phosphate [cytosol] + Phosphatidylglycerophosphate (dihexadecanoyl, n-C16:0) [periplasm]
   Genes: WP_022652457.1 or WP_022654098.1

66. Phosphatidylglycerophosphate transport via ABC system (n-C16:1, periplasm) (PGP161abcpp)
   ATP [cytosol] + H2O [cytosol] + Phosphatidylglycerophosphate (dihexadec-9-enoyl, n-C16:1) [cytosol] -> ADP [cytosol] + H+ [cytosol] + Phosphate [cytosol] + Phosphatidylglycerophosphate (dihexadec-9-enoyl, n-C16:1) [periplasm]
   Genes: WP_022652457.1 or WP_022654098.1

67. Phosphatidylglycerophosphate transport via ABC system (n-C18:0, periplasm) (PGP180abcpp)
   ATP [cytosol] + H2O [cytosol] + Phosphatidylglycerophosphate (dioctadecanoyl, n-C18:0) [cytosol] -> ADP [cytosol] + H+ [cytosol] + Phosphate [cytosol] + Phosphatidylglycerophosphate (dioctadecanoyl, n-C18:0) [periplasm]
   Genes: WP_022652457.1 or WP_022654098.1

68. Phosphatidylglycerophosphate transport via ABC system (n-C18:1, periplasm) (PGP181abcpp)
   ATP [cytosol] + H2O [cytosol] + Phosphatidylglycerophosphate (dioctadec-11-enoyl, n-C18:1) [cytosol] -> ADP [cytosol] + H+ [cytosol] + Phosphate [cytosol] + Phosphatidylglycerophosphate (dioctadec-11-enoyl, n-C18:1) [periplasm]
   Genes: WP_022652457.1 or WP_022654098.1

69. Protoheme transport via ABC system (periplasm) (PHEMEabcpp), EC 3.6.3.41
   ATP [cytosol] + H2O [cytosol] + Protoheme [cytosol] -> ADP [cytosol] + H+ [cytosol] + Phosphate [cytosol] + Protoheme [periplasm]
   Genes: WP_022653095.1 and WP_022653097.1 and WP_027405133.1

70. Phosphate transport in via three Na+ symporter (periplasm) (PIt7ipp)
   3 Sodium [periplasm] + Phosphate [periplasm] -> 3 Sodium [cytosol] + Phosphate [cytosol]
   Genes: WP_022653958.1

71. H+/Propionate symporter (periplasm) (PPAt2pp)
   H+ [periplasm] + Propionate (n-C3:0) [periplasm] -> H+ [cytosol] + Propionate (n-C3:0) [cytosol]
   Genes: WP_022654310.1

72. Na+/Propionate symporter (periplasm) (PPAt4pp)
   Sodium [periplasm] + Propionate (n-C3:0) [periplasm] -> Sodium [cytosol] + Propionate (n-C3:0) [cytosol]
   Genes: WP_022654310.1

73. L-Prolinylglycine (Pro-Gly) transport via ABC system (periplasm) (PROGLYabcpp)
   ATP [cytosol] + H2O [cytosol] + L-Prolinylglycine [periplasm] -> ADP [cytosol] + H+ [cytosol] + Phosphate [cytosol] + L-Prolinylglycine [cytosol]

74. Putrescine transport via ABC system (periplasm) (PTRCabcpp), EC 3.6.3.31
   ATP [cytosol] + H2O [cytosol] + Putrescine [periplasm] -> ADP [cytosol] + H+ [cytosol] + Phosphate [cytosol] + Putrescine [cytosol]
   Genes: (WP_022653471.1 and WP_022653472.1 and WP_022653473.1 and WP_022653474.1) or (WP_022653548.1 and WP_022653549.1 and WP_022653550.1 and WP_022653551.1)

75. Pyruvate reversible transport via proton symport (periplasm) (PYRt2rpp)
   H+ [periplasm] + Pyruvate [periplasm] <-> H+ [cytosol] + Pyruvate [cytosol]
   Genes: WP_022654310.1

76. Pyruvate transport via sodium symport (PYRt4pp)
   Sodium [periplasm] + Pyruvate [periplasm] -> Sodium [cytosol] + Pyruvate [cytosol]
   Genes: WP_022654310.1

77. Salmochelin S4 transport via ABC system periplasm (SALCHS4abcpp)
   ATP [cytosol] + H2O [cytosol] + Salmochelin-S4 [cytosol] -> ADP [cytosol] + H+ [cytosol] + Phosphate [cytosol] + Salmochelin-S4 [periplasm]
   Genes: WP_022653794.1 or WP_022654535.1

78. Sulfite transport via ABC system (periplasm) (SO3abcpp)
   ATP [cytosol] + H2O [cytosol] + Sulfite [periplasm] -> ADP [cytosol] + H+ [cytosol] + Phosphate [cytosol] + Sulfite [cytosol]
   Genes: WP_022653240.1 and WP_022653643.1 and WP_022653644.1 and WP_022653645.1

79. Sulfoacetate transport via ABC system (periplasm) (SULFACabcpp)
   ATP [cytosol] + H2O [cytosol] + Sulfoacetate [periplasm] -> ADP [cytosol] + H+ [cytosol] + Phosphate [cytosol] + Sulfoacetate [cytosol]

80. D Tartrate facilitated transport periplasm (TARTRDtpp)
   D-tartrate [periplasm] <-> D-tartrate [cytosol]

81. Taurine transport via ABC system (periplasm) (TAURabcpp), EC 3.6.3.36
   ATP [cytosol] + H2O [cytosol] + Taurine [periplasm] -> ADP [cytosol] + H+ [cytosol] + Phosphate [cytosol] + Taurine [cytosol]
   Genes: WP_022653743.1 and WP_022653745.1 and WP_081642715.1

82. UHBZ1t LPAREN pp RPAREN (UHBZ1t_pp)
   H+ [periplasm] + 4-Hydroxybenzoate [periplasm] <-> 4-Hydroxybenzoate [cytosol] + H+ [cytosol]

83. L-valine transport via ABC system (periplasm) (VALabcpp)
   ATP [cytosol] + H2O [cytosol] + L-Valine [periplasm] -> ADP [cytosol] + H+ [cytosol] + Phosphate [cytosol] + L-Valine [cytosol]
   Genes: WP_022652540.1 and WP_022652541.1 and WP_022652542.1 and WP_022652543.1 and WP_022653826.1

84. L-arginine transport via ABC system (periplasm) (ARGabcpp), EC 3.6.3.21
   ATP [cytosol] + H2O [cytosol] + L-Arginine [periplasm] -> ADP [cytosol] + L-Arginine [cytosol] + H+ [cytosol] + Phosphate [cytosol]

85. L-arginine transport out via proton antiport (cytoplasm to periplasm) (ARGt3pp)
   L-Arginine [cytosol] + H+ [periplasm] -> H+ [cytosol] + L-Arginine [periplasm]
   Genes: WP_022653976.1

86. Indole transport via proton symport, irreversible (periplasm) (INDOLEt2pp)
   H+ [cytosol] + Indole [cytosol] -> H+ [periplasm] + Indole [periplasm]
   Genes: WP_022654112.1 or (WP_022654111.1 and WP_022654112.1) or (WP_022652843.1 and WP_022654111.1 and WP_022654112.1)

87. Indole transport via proton symport, reversible (periplasm) (INDOLEt2rpp)
   H+ [periplasm] + Indole [periplasm] <-> H+ [cytosol] + Indole [cytosol]

88. Spermidine transport via ABC system (periplasm) (SPMDabcpp), EC 3.6.3.31
   ATP [cytosol] + H2O [cytosol] + Spermidine [periplasm] -> ADP [cytosol] + H+ [cytosol] + Phosphate [cytosol] + Spermidine [cytosol]
   Genes: WP_022653548.1 and WP_022653549.1 and WP_022653550.1 and WP_022653551.1

89. Spermidine transport out via proton antiport (periplasm) (SPMDt3pp)
   Spermidine [cytosol] + H+ [periplasm] -> H+ [cytosol] + Spermidine [periplasm]

90. L-threonine transport via ABC system (periplasm) (THRabcpp)
   ATP [cytosol] + H2O [cytosol] + L-Threonine [periplasm] -> ADP [cytosol] + H+ [cytosol] + Phosphate [cytosol] + L-Threonine [cytosol]
   Genes: WP_022652540.1 and WP_022652541.1 and WP_022652542.1 and WP_022652543.1 and WP_022653826.1

91. L-threonine efflux transport via proton antiport (periplasm) (THRt2pp)
   L-Threonine [cytosol] + H+ [periplasm] -> H+ [cytosol] + L-Threonine [periplasm]
   Genes: WP_022653751.1